# Clade-specific metabolism > Brassicaceae > glucosinolate biosynthesis > methylthioalkylmalate isomerase heterodimer > large subunit

Organism: Triticum dicoccoides
Source: MapMan bin assignment (PLAZA 5.0)

Genes assigned to this bin (3):
- LOC119314760 (3-isopropylmalate dehydratase large subunit, chloroplastic-like)
- LOC119322119 (3-isopropylmalate dehydratase large subunit, chloroplastic-like)
- TRIDC2BG023590

Identifier: 30.1.1.3.1
Parent bin: Clade-specific metabolism > Brassicaceae > glucosinolate biosynthesis > methylthioalkylmalate isomerase heterodimer
